# DNA damage response > mismatch repair (MMR) > MSH2-x mismatch repair heterodimer components > component MSH3

Organism: Aquilegia oxysepala
Source: MapMan bin assignment (PLAZA 5.0)

Genes assigned to this bin (1):
- Aqoxy7G00378

Identifier: 14.7.1.2
Parent bin: DNA damage response > mismatch repair (MMR) > MSH2-x mismatch repair heterodimer components
